Organism: Acer truncatum
Source: MapMan bin assignment (PLAZA 5.0)

Genes assigned to this bin (1):
- Atru.chr10.664

MapMan bin: RNA processing > pre-mRNA splicing > U1/U2/U4/U5-associated Sm accessory ribonucleoprotein complex > component Sm-B
Identifier: 16.2.2.1
Parent bin: RNA processing > pre-mRNA splicing > U1/U2/U4/U5-associated Sm accessory ribonucleoprotein complex
